Organism: Saccharomyces cerevisiae

Inferred computationally, by protein orthology, from the curated human pathway; names of forms and residue numbers follow that pathway's proteins.

Steps in order:

Step 1. apo-UQCRFS1 binds LYRM7
Inputs: MZM1 + UQCRFS1(1-274) (RIP1)
Outputs: UQCRFS1(1-274):LYRM7
Location: mitochondrial matrix
Catalysed by: MZM1, protein folding chaperone
Where:
  UQCRFS1(1-274):LYRM7 = complex of MZM1, UQCRFS1(1-274) (RIP1)
Evidence (PubMed): 36757047, 28380382, 23168492, 29243944
Next: step 2

Step 2. 2Fe-2S is inserted in UQCRFS1
Inputs: UQCRFS1(1-274):LYRM7 [mitochondrial matrix] + FXN:NFS1:ISD11:ISCU:2Fe-2S Cluster [mitochondrial matrix]
Outputs: MZM1 [mitochondrial matrix] + holo-UQCRFS1(1-274) [mitochondrial inner membrane] + FXN:ISD11:NFS1:ISCU [mitochondrial matrix]
Catalysed by: FXN:NFS1:ISD11:ISCU:2Fe-2S Cluster [mitochondrial matrix], iron chaperone activity (active unit: YFH1(81-210))
Positive regulators: HSPA9:HSCB [mitochondrial matrix]
Where:
  FXN:NFS1:ISD11:ISCU:2Fe-2S Cluster = complex of 2 2Fe-2S cluster, 2 YFH1(81-210), 2 PXLP-K258-NFS1-1, 2 ISU1, 2 ISD11
  2Fe-2S cluster = di-mu-sulfido-diiron(0)
  PXLP-K258-NFS1-1: with N6-pyridoxal phosphate-L-lysine at 258
  holo-UQCRFS1(1-274) = complex of UQCRFS1(1-274) (RIP1), 2Fe-2S
  FXN:ISD11:NFS1:ISCU = complex of 2 YFH1(81-210), 2 PXLP-K258-NFS1-1, 2 ISU1, 2 ISD11
  HSPA9:HSCB = complex of JAC1(30-235), SSC1(47-679)
Evidence (PubMed): 28380382, 29243944
Next: step 1

Members (8): ISD11, ISU1, JAC1, MZM1, NFS1, RIP1, SSC1, YFH1

These steps make up the pathway: Complex III assembly
Reactome R-SCE-9865881; GO: mitochondrial respiratory chain complex III assembly (GO:0034551)

Parent pathway: Respiratory electron transport

Evidence (PubMed): 34969438, 37823874, 37828827, 25914718, 29733856, 30030361, 28844695